Propanoate metabolism - Pseudarthrobacter psychrotolerans
KEGG pathway psey00640
Organism: Pseudarthrobacter psychrotolerans (Prokaryotes > Bacteria > Actinomycetota > Pseudarthrobacter)
Genes are placed on KEGG's reference pathway by orthology. The organism may not use every step.
Class: Metabolism > Carbohydrate metabolism

Reactions
  Propanoyl-CoA <=> Propenoyl-CoA. Propanoyl-CoA + Oxygen <=> Propenoyl-CoA + Hydrogen peroxide (R12356, EC 1.3.3.6). Catalysed by acyl-CoA oxidase: GU243_04520.
  Propenoyl-CoA <=> 3-Hydroxypropionyl-CoA. 3-Hydroxypropionyl-CoA <=> Propenoyl-CoA + H2O (R03045, EC 4.2.1.17). Catalysed by enoyl-CoA hydratase: GU243_18740.
  3-Oxopropanoate => Acetyl-CoA. 3-Oxopropanoate + CoA + NAD+ <=> Acetyl-CoA + CO2 + NADH + H+ (R00705, EC 1.2.1.18, 1.2.1.27). Catalysed by malonate-semialdehyde dehydrogenase (acetylating) / methylmalonate-semialdehyde dehydrogenase: mmsA (GU243_18725), mmsA (GU243_20555), mmsA (GU243_23150).
  3-Oxopropanoate => Acetyl-CoA. 3-Oxopropanoate + CoA + NADP+ <=> Acetyl-CoA + CO2 + NADPH + H+ (R00706, EC 1.2.1.18). Catalysed by malonate-semialdehyde dehydrogenase (acetylating) / methylmalonate-semialdehyde dehydrogenase: mmsA.
  Propanoyl-CoA => (S)-Methylmalonyl-CoA. ATP + Propanoyl-CoA + HCO3- <=> ADP + Orthophosphate + (S)-Methylmalonyl-CoA (R01859, EC 6.4.1.3). Catalysed by acetyl-CoA/propionyl-CoA/long-chain acyl-CoA carboxylase, biotin carboxylase, biotin carboxyl carrier protein: GU243_22895; propionyl-CoA/long-chain acyl-CoA carboxylase carboxyl transferase subunit: GU243_22935.
  Oxaloacetate + Propanoyl-CoA <=> 2-Methylcitrate. 2-Methylcitrate + CoA <=> Propanoyl-CoA + Oxaloacetate + H2O (R00931, EC 2.3.3.5). Catalysed by 2-methylcitrate synthase: GU243_02005.
  2-Methylcitrate => (Z)-But-2-ene-1,2,3-tricarboxylate. 2-Methylcitrate <=> (Z)-But-2-ene-1,2,3-tricarboxylate + H2O (R04424, EC 4.2.1.79). Catalysed by 2-methylcitrate dehydratase: GU243_02015.
  (Z)-But-2-ene-1,2,3-tricarboxylate <=> (2S,3R)-3-Hydroxybutane-1,2,3-tricarboxylate. (2S,3R)-3-Hydroxybutane-1,2,3-tricarboxylate <=> (Z)-But-2-ene-1,2,3-tricarboxylate + H2O (R04425, EC 4.2.1.99). Catalysed by aconitate hydratase A / 2-methylisocitrate dehydratase: acnA (GU243_02665).
  (2S,3R)-3-Hydroxybutane-1,2,3-tricarboxylate <=> Succinate. (2S,3R)-3-Hydroxybutane-1,2,3-tricarboxylate <=> Pyruvate + Succinate (R00409, EC 4.1.3.30). Catalysed by isocitrate/methylisocitrate lyase: aceA (GU243_19340); methylisocitrate lyase: prpB (GU243_02010).
  Propanoyl-CoA <=> Propionyladenylate. Propionyladenylate + CoA <=> AMP + Propanoyl-CoA (R00926, EC 6.2.1.1). Catalysed by acetyl-CoA synthetase: acs (GU243_12255), acs (GU243_19030).
  Propionyladenylate <=> Propanoate. ATP + Propanoate <=> Diphosphate + Propionyladenylate (R01354, EC 6.2.1.1). Catalysed by acetyl-CoA synthetase: acs.
  Propanoyl phosphate <=> Propanoyl-CoA. Propanoyl-CoA + Orthophosphate <=> Propanoyl phosphate + CoA (R00921, EC 2.3.1.8). Catalysed by phosphate acetyltransferase: GU243_11490.
  Thiamin diphosphate + 2-Oxobutanoate => 2-(alpha-Hydroxypropyl)thiamine diphosphate. 2-Oxobutanoate + Thiamin diphosphate <=> 2-(alpha-Hydroxypropyl)thiamine diphosphate + CO2 (R10996, EC 1.2.4.4). Catalysed by 2-oxoisovalerate dehydrogenase E1 component subunit alpha: GU243_06840; 2-oxoisovalerate dehydrogenase E1 component subunit beta: GU243_01325, GU243_06845, GU243_10845, GU243_16480.
  2-(alpha-Hydroxypropyl)thiamine diphosphate + Enzyme N6-(lipoyl)lysine <=> Enzyme N6-(S-propyldihydrolipoyl)lysine + Thiamin diphosphate (R10997, EC 1.2.4.4). Catalysed by 2-oxoisovalerate dehydrogenase E1 component subunit alpha: GU243_06840; 2-oxoisovalerate dehydrogenase E1 component subunit beta: GU243_01325, GU243_06845, GU243_10845, GU243_16480.
  Enzyme N6-(S-propyldihydrolipoyl)lysine => Enzyme N6-(dihydrolipoyl)lysine + Propanoyl-CoA. Propanoyl-CoA + Enzyme N6-(dihydrolipoyl)lysine <=> CoA + Enzyme N6-(S-propyldihydrolipoyl)lysine (R10998, EC 2.3.1.168). Catalysed by 2-oxoisovalerate dehydrogenase E2 component (dihydrolipoyl transacylase): GU243_01330, GU243_10840, GU243_16485.
  Enzyme N6-(dihydrolipoyl)lysine => Enzyme N6-(lipoyl)lysine. Enzyme N6-(dihydrolipoyl)lysine + NAD+ <=> Enzyme N6-(lipoyl)lysine + NADH + H+ (R07618, EC 1.8.1.4). Catalysed by dihydrolipoyl dehydrogenase: lpdA (GU243_02520).
  beta-Alanine <=> 3-Oxopropanoate. beta-Alanine + 2-Oxoglutarate <=> 3-Oxopropanoate + L-Glutamate (R00908, EC 2.6.1.19). Catalysed by 4-aminobutyrate aminotransferase / (S)-3-amino-2-methylpropionate transaminase / 5-aminovalerate transaminase: gabT (GU243_10285).
  Acetyl-CoA => Malonyl-CoA. ATP + Acetyl-CoA + HCO3- <=> ADP + Orthophosphate + Malonyl-CoA (R00742, EC 6.4.1.2). Catalysed by acetyl-CoA/propionyl-CoA/long-chain acyl-CoA carboxylase, biotin carboxylase, biotin carboxyl carrier protein: GU243_22895.
  (S)-Methylmalonate semialdehyde => Propanoyl-CoA. (S)-Methylmalonate semialdehyde + CoA + NAD+ <=> Propanoyl-CoA + CO2 + NADH + H+ (R00935, EC 1.2.1.27). Catalysed by malonate-semialdehyde dehydrogenase (acetylating) / methylmalonate-semialdehyde dehydrogenase: mmsA.
  Succinate <=> Succinyl-CoA. ATP + Succinate + CoA <=> ADP + Orthophosphate + Succinyl-CoA (R00405, EC 6.2.1.5). Catalysed by succinyl-CoA synthetase alpha subunit: sucD (GU243_20505); succinyl-CoA synthetase beta subunit: sucC (GU243_20500).
